Protoheme biosynthesis in Bradyrhizobium lablabi

Class: Porphyrin-containing compound metabolism. Proteins placed by automatic annotation (unreviewed entries).

Sub-pathway: protoheme from protoporphyrin-IX
Step 1 of 1: protoporphyrin ferrochelatase (EC 4.98.1.1); coproporphyrin ferrochelatase (EC 4.99.1.9). Genes: hemH (CQ14_17425, A0A0R3MJ57), hemH (SAMN05444159_5095, A0A1M6Y6K9)
  heme b + 2 H(+) = protoporphyrin IX + Fe(2+) [RHEA:22584]
  Fe-coproporphyrin III + 2 H(+) = coproporphyrin III + Fe(2+) [RHEA:49572]
